Cell cycle organisation > organellar DNA replication > single-stranded DNA (ssDNA) maintenance > ssDNA-binding protein (OSB)
Vanilla planifolia, MapMan bin assignment (PLAZA 5.0)

Identifier: 13.5.5.2
Parent bin: Cell cycle organisation > organellar DNA replication > single-stranded DNA (ssDNA) maintenance

Genes assigned to this bin (3):
- HPP92_010776
- HPP92_018437
- HPP92_018722
